Pathway: Folate biosynthesis - Sulfuricurvum kujiense
KEGG pathway sku00790
Organism: Sulfuricurvum kujiense (Prokaryotes > Bacteria > Campylobacterota > Sulfuricurvum)
Projected from a reference pathway through KEGG orthologs, so not all of it need apply to this organism.
Class: Metabolism > Metabolism of cofactors and vitamins

PreQ1 biosynthesis, GTP => 7-Aminomethyl-7-deazaguanine (module M00988, complete in this genome)
Step 1: GTP => Formamidopyrimidine nucleoside triphosphate. GTP + H2O <=> Formamidopyrimidine nucleoside triphosphate (R00428, EC 3.5.4.16). Catalysed by GTP cyclohydrolase IA: Sulku_2524; GTP cyclohydrolase I: Sulku_0491.
Step 2: Formamidopyrimidine nucleoside triphosphate => 2,5-Diaminopyrimidine nucleoside triphosphate. Formamidopyrimidine nucleoside triphosphate + H2O <=> 2,5-Diaminopyrimidine nucleoside triphosphate + Formate (R05046, EC 3.5.4.16). Catalysed by GTP cyclohydrolase IA: Sulku_2524; GTP cyclohydrolase I: Sulku_0491.
Step 3: 2,5-Diaminopyrimidine nucleoside triphosphate <=> 2,5-Diamino-6-(5'-triphosphoryl-3',4'-trihydroxy-2'-oxopentyl)-amino-4-oxopyrimidine (R05048, EC 3.5.4.16). Catalysed by GTP cyclohydrolase IA: Sulku_2524; GTP cyclohydrolase I: Sulku_0491.
Step 4: 2,5-Diamino-6-(5'-triphosphoryl-3',4'-trihydroxy-2'-oxopentyl)-amino-4-oxopyrimidine => 7,8-Dihydroneopterin 3'-triphosphate. 7,8-Dihydroneopterin 3'-triphosphate + H2O <=> 2,5-Diamino-6-(5'-triphosphoryl-3',4'-trihydroxy-2'-oxopentyl)-amino-4-oxopyrimidine (R04639, EC 3.5.4.16). Catalysed by GTP cyclohydrolase IA: Sulku_2524; GTP cyclohydrolase I: Sulku_0491.
Step 5: 7,8-Dihydroneopterin 3'-triphosphate => 6-Carboxy-5,6,7,8-tetrahydropterin. 7,8-Dihydroneopterin 3'-triphosphate + H2O <=> 6-Carboxy-5,6,7,8-tetrahydropterin + Acetaldehyde + Triphosphate (R09959, EC 4.1.2.50). Catalysed by 6-pyruvoyltetrahydropterin/6-carboxytetrahydropterin synthase: Sulku_2308.
Step 6: 6-Carboxy-5,6,7,8-tetrahydropterin => 7-Carboxy-7-carbaguanine. 6-Carboxy-5,6,7,8-tetrahydropterin <=> 7-Carboxy-7-carbaguanine + Ammonia (R10002, EC 4.3.99.3). Catalysed by 7-carboxy-7-deazaguanine synthase: Sulku_2309.
Step 7: 7-Carboxy-7-carbaguanine => 7-Cyano-7-carbaguanine. 2 ATP + Ammonia + 7-Carboxy-7-carbaguanine <=> 2 AMP + 2 Diphosphate + 7-Cyano-7-carbaguanine (R09978, EC 6.3.4.20). Catalysed by 7-cyano-7-deazaguanine synthase: Sulku_1418.
Step 8: 7-Cyano-7-carbaguanine => 7-Aminomethyl-7-carbaguanine. 7-Aminomethyl-7-carbaguanine + 2 NADP+ <=> 7-Cyano-7-carbaguanine + 2 NADPH + 2 H+ (R07605, EC 1.7.1.13). Catalysed by 7-cyano-7-deazaguanine reductase: Sulku_0005.

Molybdenum cofactor biosynthesis, GTP => molybdenum cofactor (module M00880, complete in this genome)
Step 1: GTP => (8S)-3',8-Cyclo-7,8-dihydroguanosine 5'-triphosphate. GTP + S-Adenosyl-L-methionine + Reduced acceptor <=> (8S)-3',8-Cyclo-7,8-dihydroguanosine 5'-triphosphate + 5'-Deoxyadenosine + L-Methionine + Acceptor (R09394, EC 4.1.99.22). Catalysed by GTP 3',8-cyclase: Sulku_2310, Sulku_2620.
Step 2: (8S)-3',8-Cyclo-7,8-dihydroguanosine 5'-triphosphate => Precursor Z. (8S)-3',8-Cyclo-7,8-dihydroguanosine 5'-triphosphate + H2O <=> Precursor Z + Diphosphate (R11372, EC 4.6.1.17). Catalysed by cyclic pyranopterin monophosphate synthase: Sulku_2483.
Step 3: Precursor Z => Molybdopterin. Precursor Z + 2 Thiocarboxy-[sulfur-carrier protein] <=> Molybdopterin + 2 Sulfur-carrier protein (R09395, EC 2.8.1.12). Catalysed by molybdopterin synthase catalytic subunit: Sulku_2365.
Step 4: Molybdopterin => Adenylated molybdopterin. ATP + Molybdopterin <=> Diphosphate + Adenylated molybdopterin (R09726, EC 2.7.7.75). Catalysed by molybdopterin adenylyltransferase: Sulku_1015.
Step 5: Adenylated molybdopterin => Molybdoenzyme molybdenum cofactor. Adenylated molybdopterin + Molybdate <=> Molybdoenzyme molybdenum cofactor + AMP + H2O (R09735, EC 2.10.1.1). Catalysed by molybdopterin molybdotransferase: Sulku_2307, Sulku_2364.

Tetrahydrofolate biosynthesis, GTP => THF (module M00126, partly present)
Step 1: GTP => Formamidopyrimidine nucleoside triphosphate. Reaction R00428 (Sulku_2524, Sulku_0491), as in step 1 of module M00988.
Step 2: Formamidopyrimidine nucleoside triphosphate => 2,5-Diaminopyrimidine nucleoside triphosphate. Reaction R05046 (Sulku_2524, Sulku_0491), as in step 2 of module M00988.
Step 3: 2,5-Diaminopyrimidine nucleoside triphosphate => 2,5-Diamino-6-(5'-triphosphoryl-3',4'-trihydroxy-2'-oxopentyl)-amino-4-oxopyrimidine. Reaction R05048 (Sulku_2524, Sulku_0491), as in step 3 of module M00988.
Step 4: 2,5-Diamino-6-(5'-triphosphoryl-3',4'-trihydroxy-2'-oxopentyl)-amino-4-oxopyrimidine => 7,8-Dihydroneopterin 3'-triphosphate. Reaction R04639 (Sulku_2524, Sulku_0491), as in step 4 of module M00988.
Step 5: 7,8-Dihydroneopterin 3'-triphosphate => Dihydroneopterin phosphate. Reaction R04638. No gene is listed for this step.
Step 6: Dihydroneopterin phosphate => 7,8-Dihydroneopterin. Reaction R04621. No gene is listed for this step.
Step 7: 7,8-Dihydroneopterin => 6-(Hydroxymethyl)-7,8-dihydropterin. 7,8-Dihydroneopterin <=> Glycolaldehyde + 6-(Hydroxymethyl)-7,8-dihydropterin (R03504, EC 4.1.2.25). Catalysed by 7,8-dihydroneopterin aldolase/epimerase/oxygenase: Sulku_0437.
Step 8: 6-(Hydroxymethyl)-7,8-dihydropterin => 6-Hydroxymethyl-7,8-dihydropterin diphosphate. ATP + 6-(Hydroxymethyl)-7,8-dihydropterin <=> AMP + 6-Hydroxymethyl-7,8-dihydropterin diphosphate (R03503, EC 2.7.6.3). Catalysed by 2-amino-4-hydroxy-6-hydroxymethyldihydropteridine diphosphokinase: Sulku_0474.
Step 9: From the product of step 7: 6-(Hydroxymethyl)-7,8-dihydropterin => Dihydropteroate. 6-(Hydroxymethyl)-7,8-dihydropterin + 4-Aminobenzoate <=> Dihydropteroate + H2O (R03066, EC 2.5.1.15). Catalysed by dihydropteroate synthase: Sulku_0605.
Step 10: From the product of step 8: 6-Hydroxymethyl-7,8-dihydropterin diphosphate => Dihydropteroate. 6-Hydroxymethyl-7,8-dihydropterin diphosphate + 4-Aminobenzoate <=> Diphosphate + Dihydropteroate (R03067, EC 2.5.1.15). Catalysed by dihydropteroate synthase: Sulku_0605.
Step 11: Dihydropteroate => Dihydrofolate. ATP + Dihydropteroate + L-Glutamate <=> ADP + Orthophosphate + Dihydrofolate (R02237, EC 6.3.2.12, 6.3.2.17). Catalysed by dihydrofolate synthase / folylpolyglutamate synthase: Sulku_0521.
Step 12: Dihydrofolate <=> Tetrahydrofolate. Reaction R00936 or R00939. No gene is listed for this step.

Further reactions
* GTP => 2,5-Diamino-6-(5-phospho-D-ribosylamino)pyrimidin-4(3H)-one. GTP + 4 H2O <=> Formate + 2,5-Diamino-6-(5-phospho-D-ribosylamino)pyrimidin-4(3H)-one + 2 Orthophosphate (R00425, EC 3.5.4.25). Catalysed by GTP cyclohydrolase II: Sulku_2170; 3,4-dihydroxy 2-butanone 4-phosphate synthase / GTP cyclohydrolase II: GTP cyclohydrolase II (Sulku_1226).
* 7,8-Dihydroneopterin 3'-triphosphate => 6-Pyruvoyltetrahydropterin. 7,8-Dihydroneopterin 3'-triphosphate <=> 6-Pyruvoyltetrahydropterin + Triphosphate (R04286, EC 4.2.3.12). Catalysed by 6-pyruvoyltetrahydropterin/6-carboxytetrahydropterin synthase: Sulku_2308.
* 7,8-Dihydroneopterin => 7,8-Dihydroxanthopterin. 7,8-Dihydroneopterin + Oxygen <=> 7,8-Dihydroxanthopterin + Formate + Glycolaldehyde (R11037, EC 1.13.11.81). Catalysed by 7,8-dihydroneopterin aldolase/epimerase/oxygenase: Sulku_0437.
* 7,8-Dihydroneopterin <=> 7,8-Dihydromonapterin (R11073, EC 5.1.99.8). Catalysed by 7,8-dihydroneopterin aldolase/epimerase/oxygenase: Sulku_0437.
* Tetrahydrofolate <=> THF-L-glutamate. ATP + Tetrahydrofolate + L-Glutamate <=> ADP + Orthophosphate + THF-L-glutamate (R00942, EC 6.3.2.17). Catalysed by dihydrofolate synthase / folylpolyglutamate synthase: Sulku_0521.
* Molybdoenzyme molybdenum cofactor => Guanylyl molybdenum cofactor. Molybdoenzyme molybdenum cofactor + GTP <=> Guanylyl molybdenum cofactor + Diphosphate (R11581, EC 2.7.7.77). Catalysed by molybdenum cofactor guanylyltransferase: Sulku_2481.
* Chorismate => 4-Amino-4-deoxychorismate. Chorismate + L-Glutamine <=> 4-Amino-4-deoxychorismate + L-Glutamate (R01716, EC 2.6.1.85). Catalysed by para-aminobenzoate synthetase component I: Sulku_1936.
* 4-Amino-4-deoxychorismate => 4-Aminobenzoate. 4-Amino-4-deoxychorismate <=> 4-Aminobenzoate + Pyruvate (R05553, EC 4.1.3.38). Catalysed by 4-amino-4-deoxychorismate lyase: Sulku_0511.
* THF-polyglutamate <=> THF-polyglutamate. ATP + THF-polyglutamate(n) + L-Glutamate <=> ADP + Orthophosphate + THF-polyglutamate(n+1) (R04241, EC 6.3.2.17). Catalysed by dihydrofolate synthase / folylpolyglutamate synthase: Sulku_0521.

Compounds on the reference map, across all species
GTP; Tetrahydrofolate; 5-Phospho-alpha-D-ribose 1-diphosphate; 4-Hydroxybenzoate; Chorismate; Glycolaldehyde; Dihydrobiopterin; Tetrahydrobiopterin; Dihydrofolate; Folate; 4-Aminobenzoate; Sepiapterin; Dihydropteroate; 5,6,7,8-Tetrahydromethanopterin; 6-(Hydroxymethyl)-7,8-dihydropterin; 2,5-Diamino-6-(5-phospho-D-ribosylamino)pyrimidin-4(3H)-one; Pyrimidodiazepine; 7,8-Dihydrobiopterin; THF-polyglutamate; 6-Pyruvoyltetrahydropterin; 6-Lactoyl-5,6,7,8-tetrahydropterin; 6-Hydroxymethyl-7,8-dihydropterin diphosphate; 7,8-Dihydroneopterin; 7,8-Dihydroneopterin 3'-triphosphate; Formamidopyrimidine nucleoside triphosphate; 2,5-Diaminopyrimidine nucleoside triphosphate; Molybdopterin; Dihydroneopterin phosphate; Neopterin; 7,8-Dihydromethanopterin; 2,5-Diamino-6-(5'-triphosphoryl-3',4'-trihydroxy-2'-oxopentyl)-amino-4-oxopyrimidine; Biopterin; THF-L-glutamate; 4-Amino-4-deoxychorismate; 4a-Hydroxytetrahydrobiopterin; 7-Cyano-7-carbaguanine; 7-Aminomethyl-7-carbaguanine; Molybdoenzyme molybdenum cofactor; Precursor Z; Tetrahydrosarcinapterin; Adenylated molybdopterin; Guanylyl molybdenum cofactor; 6-Carboxy-5,6,7,8-tetrahydropterin; 7-Carboxy-7-carbaguanine; L-threo-Tetrahydrobiopterin; 4-(beta-D-Ribofuranosyl)aniline 5'-phosphate; N-[(7,8-Dihydropterin-6-yl)methyl]-4-(beta-D-ribofuranosyl)aniline 5'-phosphate; 7,8-Dihydroneopterin 2'-phosphate; 7,8-Dihydroneopterin 2',3'-cyclic phosphate; 5,6,7,8-Tetrahydromonapterin; 7,8-Dihydromonapterin; 7,8-Dihydroxanthopterin; 7,8-Dihydromonapterin 3'-triphosphate; 4-(beta-D-Ribofuranosyl)phenol 5'-phosphate; (8S)-3',8-Cyclo-7,8-dihydroguanosine 5'-triphosphate; Cytidylyl molybdenum cofactor; Thio-molybdenum cofactor; 6-(1'-Hydroxy-2'-oxopropyl)-tetrahydropterin

Modules complete in this genome
* Molybdenum cofactor biosynthesis, GTP => molybdenum cofactor (M00880)
* PreQ1 biosynthesis, GTP => 7-Aminomethyl-7-deazaguanine (M00988)

Related pathways
* Purine metabolism; Phenylalanine, tyrosine and tryptophan biosynthesis; One carbon pool by folate; Methane metabolism
